Ether lipid metabolism - Caballeronia insecticola
KEGG pathway buo00565
Organism: Caballeronia insecticola (Prokaryotes > Bacteria > Betaproteobacteria > Caballeronia)
Genes are placed on KEGG's reference pathway by orthology. The organism may not use every step.
Class: Metabolism > Lipid metabolism

Genes
* BRPE64_BCDS11650: phospholipase
